Organism: Brachypodium distachyon
Source: MapMan bin assignment (PLAZA 5.0)

CDK families (25):
- Bradi2g61310
- Bradi3g13550
- LOC100821247 (cyclin-dependent kinase A-1)
- LOC100822826 (protein IMPAIRED IN BABA-INDUCED STERILITY 1)
- LOC100823413 (probable serine/threonine-protein kinase At1g09600)
- LOC100824403 (cyclin-dependent kinase C-3)
- LOC100825053 (cyclin-dependent kinase B1-1)
- LOC100825427 (cyclin-dependent kinase E-1)
- LOC100825949 (cyclin-dependent kinase B2-1)
- LOC100829615 (cyclin-dependent kinase A-2)
- LOC100829636 (uncharacterized LOC100829636)
- LOC100829944 (probable serine/threonine-protein kinase At1g09600)
- LOC100830528 (probable serine/threonine-protein kinase At1g54610)
- LOC100831016 (probable serine/threonine-protein kinase At1g54610)
- LOC100831093 (cyclin-dependent kinase G-2)
- LOC100832393 (probable serine/threonine-protein kinase At1g54610)
- LOC100833383 (cyclin-dependent kinase D-1)
- LOC100833738 (cyclin-dependent kinase B1-1)
- LOC100835837 (probable serine/threonine-protein kinase At1g54610)
- LOC100836145 (cyclin-dependent kinase C-2)
- LOC100836577 (cyclin-dependent kinase G-1)
- LOC100839799 (cyclin-dependent kinase F-1)
- LOC100840851 (probable serine/threonine-protein kinase At1g54610)
- LOC100841618 (probable serine/threonine-protein kinase At1g54610)
- LOC100842107 (probable serine/threonine-protein kinase At1g54610)

Subgroup 2 (5):
- LOC100839096 (serine/threonine-protein kinase AFC1)
- LOC100832860 (serine/threonine-protein kinase AFC2)
- LOC100831362 (serine/threonine-protein kinase AFC2)
- LOC100822739 (serine/threonine-protein kinase AFC3)
- LOC100823627 (serine/threonine-protein kinase AFC1)

Subgroup 3 (6):
LOC100824458, LOC100827656, LOC100828781, LOC100839568, LOC100842999, LOC100844178

Subgroup 4 (8):
LOC100834299, LOC100837498, LOC100822328, LOC100827982, LOC100843968, LOC100835733, LOC100825794, LOC100841209

Subgroup 5 (3):
LOC100845239, LOC100832531, LOC100830158

Subgroup 6 (16):
LOC100822541, LOC100824650, LOC100833110, LOC100834611, LOC100835396, LOC100836138, LOC100841823, LOC100842446, LOC100844368, LOC100846323, MPK11, MPK14, MPK17, MPK3, MPK6, MPK7-1

Subgroup 7 (3):
- LOC100842580 (cyclin-dependent kinase F-4)
- LOC100841845 (cyclin-dependent kinase F-4)
- LOC100824159 (cyclin-dependent kinase F-3)

Subgroup 8 (2):
- LOC100841525 (serine/threonine-protein kinase STN7, chloroplastic)
- LOC100839499 (serine/threonine-protein kinase STN8, chloroplastic)

CK-II heterodimer (8):
LOC100846754, LOC100822483, LOC100827542, LOC100839492, LOC100821861, LOC100826277, LOC100827500, LOC100839551

MapMan bin: Protein modification > phosphorylation > CMGC protein kinase superfamily
Identifier: 18.4.3
Parent bin: Protein modification > phosphorylation
Child terms with annotated genes: Protein modification > phosphorylation > CMGC protein kinase superfamily > CDK protein kinase families (25); Protein modification > phosphorylation > CMGC protein kinase superfamily > protein kinase (CLK/LAMMER) (5); Protein modification > phosphorylation > CMGC protein kinase superfamily > protein kinase (DYRK) (6); Protein modification > phosphorylation > CMGC protein kinase superfamily > protein kinase (GSK) (8); Protein modification > phosphorylation > CMGC protein kinase superfamily > protein kinase (SRPK) (3); Protein modification > phosphorylation > CMGC protein kinase superfamily > protein kinase (MAPK) (16); Protein modification > phosphorylation > CMGC protein kinase superfamily > protein kinase (RCK) (3); Protein modification > phosphorylation > CMGC protein kinase superfamily > protein kinase (STN) (2); Protein modification > phosphorylation > CMGC protein kinase superfamily > CK-II protein kinase heterodimer (8)
